Pathway: O-Antigen nucleotide sugar biosynthesis - Rhizorhabdus dicambivorans
KEGG pathway rdi00541
Organism: Rhizorhabdus dicambivorans (Prokaryotes > Bacteria > Alphaproteobacteria > Rhizorhabdus)
Derived from the reference map by orthology, which does not show that the pathway is active here.
Class: Metabolism > Glycan biosynthesis and metabolism

UDP-GalNAcA biosynthesis, UDP-GlcNAc => UDP-GalNAcA (module M01036, complete in this genome):
1) UDP-N-acetyl-alpha-D-glucosamine => UDP-N-acetyl-2-amino-2-deoxy-D-glucuronate. UDP-N-acetyl-alpha-D-glucosamine + 2 NAD+ + H2O <=> UDP-N-acetyl-2-amino-2-deoxy-D-glucuronate + 2 NADH + 2 H+ (R00421, EC 1.1.1.136). Catalysed by UDP-N-acetyl-D-glucosamine/UDP-N-acetyl-D-galactosamine dehydrogenase: CMV14_09030.
2) UDP-N-acetyl-2-amino-2-deoxy-D-glucuronate <=> UDP-N-acetyl-D-galactosaminuronic acid (R08706, EC 5.1.3.45). Catalysed by UDP-N-acetylglucosamine/UDP-N-acetyl-alpha-D-glucosaminouronate 4-epimerase: CMV14_09025.
3) From the substrate of step 1: UDP-N-acetyl-alpha-D-glucosamine <=> UDP-N-acetyl-D-galactosamine (R00418, EC 5.1.3.7). Catalysed by UDP-N-acetylglucosamine/UDP-N-acetyl-alpha-D-glucosaminouronate 4-epimerase: CMV14_09025.
4) UDP-N-acetyl-D-galactosamine => UDP-N-acetyl-D-galactosaminuronic acid. UDP-N-acetyl-D-galactosamine + 2 NAD+ + H2O <=> UDP-N-acetyl-D-galactosaminuronic acid + 2 NADH + 2 H+ (R06894, EC 1.1.1.-). Catalysed by UDP-N-acetyl-D-glucosamine/UDP-N-acetyl-D-galactosamine dehydrogenase: CMV14_09030.

CMP-KDO biosynthesis, ribulose-5P => CMP-KDO (module M00063, partly present):
1) D-Ribulose 5-phosphate <=> D-Arabinose 5-phosphate. D-Arabinose 5-phosphate <=> D-Ribulose 5-phosphate (R01530, EC 5.3.1.13). Catalysed by arabinose-5-phosphate isomerase: CMV14_17825, CMV14_21100.
2) D-Arabinose 5-phosphate => 3-Deoxy-D-manno-octulosonate 8-phosphate. 3-Deoxy-D-manno-octulosonate 8-phosphate + Orthophosphate <=> Phosphoenolpyruvate + D-Arabinose 5-phosphate + H2O (R03254, EC 2.5.1.55). Catalysed by 2-dehydro-3-deoxyphosphooctonate aldolase (KDO 8-P synthase): CMV14_04590.
3) 3-Deoxy-D-manno-octulosonate 8-phosphate => 3-Deoxy-D-manno-octulosonate. Reaction R03350. No gene is listed for this step.
4) 3-Deoxy-D-manno-octulosonate => CMP-3-deoxy-D-manno-octulosonate. CTP + 3-Deoxy-D-manno-octulosonate <=> Diphosphate + CMP-3-deoxy-D-manno-octulosonate (R03351, EC 2.7.7.38). Catalysed by 3-deoxy-manno-octulosonate cytidylyltransferase (CMP-KDO synthetase): CMV14_21105.

CDP-Abe biosynthesis, Glc-1P => CDP-Abe (module M01030, partly present):
1) D-Glucose 1-phosphate <=> CDP-glucose. CTP + D-Glucose 1-phosphate <=> Diphosphate + CDP-glucose (R00956, EC 2.7.7.33). Catalysed by glucose-1-phosphate cytidylyltransferase: rfbF (CMV14_06210).
2) CDP-glucose => CDP-4-dehydro-6-deoxy-D-glucose. CDP-glucose <=> CDP-4-dehydro-6-deoxy-D-glucose + H2O (R02426, EC 4.2.1.45). Catalysed by CDP-glucose 4,6-dehydratase: rfbG (CMV14_06215).
3) CDP-4-dehydro-6-deoxy-D-glucose => CDP-4-dehydro-3,6-dideoxy-D-glucose. Reaction R03391 or R03392. No gene is listed for this step.
4) CDP-4-dehydro-3,6-dideoxy-D-glucose => CDP-abequose. Reaction R08711. No gene is listed for this step.

dTDP-6-deoxy-L-Tal biosynthesis, Glc-1P => dTDP-6-deoxy-L-Tal (module M01022, partly present):
1) D-Glucose 1-phosphate => dTDP-glucose. dTTP + D-Glucose 1-phosphate <=> Diphosphate + dTDP-glucose (R02328, EC 2.7.7.24). Catalysed by glucose-1-phosphate thymidylyltransferase: rfbA (CMV14_06320).
2) dTDP-glucose => dTDP-4-oxo-6-deoxy-D-glucose. Reaction R06513. No gene is listed for this step.
3) dTDP-4-oxo-6-deoxy-D-glucose <=> dTDP-4-dehydro-beta-L-rhamnose (R06514, EC 5.1.3.13). Catalysed by dTDP-4-dehydrorhamnose 3,5-epimerase: rfbC (CMV14_06225).
4) dTDP-4-dehydro-beta-L-rhamnose => dTDP-6-deoxy-beta-L-talose. Reaction R10190 or R02776. No gene is listed for this step.

Further reactions:
* UDP-glucose => UDP-glucuronate. UDP-glucose + H2O + 2 NAD+ <=> UDP-glucuronate + 2 NADH + 2 H+ (R00286, EC 1.1.1.22). Catalysed by UDPglucose 6-dehydrogenase: CMV14_09445, CMV14_10620.
* UDP-N-acetyl-alpha-D-glucosamine <=> UDP-N-acetyl-D-mannosamine (R00420, EC 5.1.3.14). Catalysed by UDP-N-acetylglucosamine 2-epimerase (non-hydrolysing): CMV14_15220.
* D-Mannose 1-phosphate <=> GDP-mannose. GTP + D-Mannose 1-phosphate <=> Diphosphate + GDP-mannose (R00885, EC 2.7.7.13). Catalysed by mannose-1-phosphate guanylyltransferase: CMV14_21895.
* D-Glucose 1-phosphate <=> UDP-glucose. UTP + D-Glucose 1-phosphate <=> Diphosphate + UDP-glucose (R00289, EC 2.7.7.9). Catalysed by UTP--glucose-1-phosphate uridylyltransferase: galU (CMV14_01885).
* N-Acetyl-alpha-D-glucosamine 1-phosphate => UDP-N-acetyl-alpha-D-glucosamine. UTP + N-Acetyl-alpha-D-glucosamine 1-phosphate <=> Diphosphate + UDP-N-acetyl-alpha-D-glucosamine (R00416, EC 2.7.7.23). Catalysed by bifunctional UDP-N-acetylglucosamine pyrophosphorylase / glucosamine-1-phosphate N-acetyltransferase: glmU (CMV14_10630).

Modules complete in this genome:
* UDP-GalNAcA biosynthesis, UDP-GlcNAc => UDP-GalNAcA (M01036)
